Methylglyoxal Degradation II (SMP0532358)

Organism: Helicobacter bilis ATCC 43879
Category: Metabolite Pathway / Metabolic
Propagated by homology from SMP0002096

Proteins:
Uncharacterized protein; Nudix hydrolase domain-containing protein

Genes in the diagram:
HRAG_01373, HRAG_01804

Compounds and other labels in the diagram:
Acetyl-CoA; an ubiquinol ; D-Lactic acid; Hydrogen Ion; L-Threonine; Pyruvaldehyde; Pyruvate; Pyruvic acid; ubiquinone; Water

Summary:
The most common pathway for methylglyoxal detoxification is the glyoxalase system, which is composed of two enzymes that together convert methylglyoxal to (R)-lactate in the presence of glutathione. However, in E. coli, a single enzyme, glyoxalase III, catalyzes this conversion in a single step without involvement of glutathione. Activity of glyoxalase III increases at the transition to stationary phase and expression is dependent on RpoS, suggesting that this pathway may be important during stationary phase. (EcoCyc)